Protoporphyrin-IX biosynthesis in Desulfosporosinus youngiae DSM 17734

Class: Porphyrin-containing compound metabolism. Proteins placed by automatic annotation (unreviewed entries).

Sub-pathway: 5-aminolevulinate from L-glutamyl-tRNA(Glu)
Step 1 of 2: glutamyl-tRNA reductase (EC 1.2.1.70). Genes: hemA (DesyoDRAFT_1208, H5XTB7)
  (S)-4-amino-5-oxopentanoate + tRNA(Glu) + NADP(+) = L-glutamyl-tRNA(Glu) + NADPH + H(+) [RHEA:12344]
Step 2 of 2: glutamate-1-semialdehyde 2,1-aminomutase (EC 5.4.3.8). Genes: hemL (DesyoDRAFT_1215, H5XTC4)
  (S)-4-amino-5-oxopentanoate = 5-aminolevulinate [RHEA:14265]

Sub-pathway: coproporphyrinogen-III from 5-aminolevulinate
Step 1 of 4: porphobilinogen synthase (EC 4.2.1.24). Genes: DesyoDRAFT_1212 (H5XTC1)
  2 5-aminolevulinate = porphobilinogen + 2 H2O + H(+) [RHEA:24064]
